Organism: Mycolicibacterium rutilum. Proteins placed by automatic annotation (unreviewed entries).

Sub-pathway: L-homocysteine from S-adenosyl-L-homocysteine
Step 1 of 1: adenosylhomocysteinase (EC 3.13.2.1). Genes: ahcY (SAMN04489835_5524, A0A1H6LW86)
  S-adenosyl-L-homocysteine + H2O = L-homocysteine + adenosine [RHEA:21708]

Pathway: L-homocysteine biosynthesis (amino-acid biosynthesis) in Mycolicibacterium rutilum.
